# Carbohydrate metabolism > nucleotide sugar biosynthesis > UDP-L-arabinose biosynthesis > salvage biosynthesis > L-arabinose kinase

Organism: Musa acuminata
Source: MapMan bin assignment (PLAZA 5.0)

Genes assigned to this bin (2):
- Ma03_g05340
- Ma10_g23230

Identifier: 3.13.7.2.1
Parent bin: Carbohydrate metabolism > nucleotide sugar biosynthesis > UDP-L-arabinose biosynthesis > salvage biosynthesis
